Staphylococcus cohnii Dog166
============================

Carbohydrate-active enzymes of this genome, by CAZy family (locus or protein name [GenBank protein]).
Taxonomy ID: 29382
Lineage: cellular organisms; Bacteria; Bacillati; Bacillota; Bacilli; Caryophanales; Staphylococcaceae; Staphylococcus; species complex; Staphylococcus cohnii
Glycoside Hydrolases (GH) in 20 proteins; GlycosylTransferases (GT) in 20 proteins; Carbohydrate Esterases (CE) in 3 proteins; Carbohydrate-Binding Modules (CBM) in 5 proteins

GH1 (2): P3T93_00605 [WQJ58359.1]; P3T93_00600 [WQJ58358.1]
GH2 (1): P3T93_02235 (UidA) [WQJ58652.1]
GH3 (1): P3T93_02240 [WQJ58653.1]
GH13 (2): P3T93_11665 (TreC) [WQJ58060.1]; P3T93_06600 [WQJ57137.1]
GH20 (2): P3T93_12870 [WQJ59493.1]; P3T93_12890 [WQJ59496.1]
GH25 (1): P3T93_12285 [WQJ58175.1]
GH32 (1): P3T93_04365 [WQJ59044.1]
GH73 (3): P3T93_05280 [WQJ59185.1]; P3T93_03145 [WQJ58819.1]; P3T93_08810 [WQJ57549.1]
GH170 (1): P3T93_03100 [WQJ58810.1]
GHnc (6): P3T93_04105 [WQJ58998.1]; P3T93_01830 [WQJ58578.1]; P3T93_00690 [WQJ58375.1]; P3T93_00910 [WQJ58410.1]; P3T93_00680 [WQJ58373.1]; P3T93_02575 [WQJ58712.1]
GT1 (1): P3T93_00095 [WQJ58266.1]
GT2 (6): P3T93_01230 [WQJ58468.1]; P3T93_12885 (IcaA) [WQJ59495.1]; P3T93_10270 [WQJ57817.1]; P3T93_00545 [WQJ58348.1]; P3T93_00335 [WQJ58310.1]; P3T93_10615 [WQJ57882.1]
GT4 (4): P3T93_02810 [WQJ58754.1]; P3T93_11130 [WQJ57981.1]; P3T93_00580 [WQJ58354.1]; P3T93_06805 (BshA) [WQJ57175.1]
GT26 (1): P3T93_10635 (TarA) [WQJ57886.1]
GT28 (2): P3T93_08965 [WQJ57573.1]; P3T93_06980 [WQJ57206.1]
GT51 (3): P3T93_05495 [WQJ59226.1]; P3T93_04735 (SgtB) [WQJ59116.1]; P3T93_06845 [WQJ57183.1]
GT119 (3): P3T93_12395 [WQJ58195.1]; P3T93_04160 [WQJ59008.1]; P3T93_08495 [WQJ57490.1]
CE4 (1): P3T93_12880 (IcaB) [WQJ59494.1]
CE9 (1): P3T93_10285 (NagA) [WQJ57820.1]
CEnc (1): P3T93_11120 [WQJ57979.1]
CBM50 (1): P3T93_06700 (EbpS) [WQJ57157.1]
CBM50+CBM50 (2): P3T93_10510 [WQJ57861.1]; P3T93_10010 [WQJ57767.1]
CBM50+CBM50+CBM50 (2): P3T93_12145 [WQJ58147.1]; P3T93_11720 [WQJ58070.1]